Target: Panx3
Organism: Mus musculus (translated from human by orthology)
Identifier: Q8CEG0
Protein name: Pannexin-3

Regulation collected from pathway and interaction resources:
1. Phosphorylation at Ser68 by Akt1 [PhosphoSite]